Glycerolipid metabolism - Apis cerana (Asiatic honeybee)
KEGG pathway acer00561
Organism: Apis cerana (Asiatic honeybee) (Eukaryotes > Animals > Insects > Hymenoptera)
Derived from the reference map by orthology, which does not show that the pathway is active here.
Class: Metabolism > Lipid metabolism

Triacylglycerol biosynthesis (module M00089, complete in this genome):
1) sn-Glycerol 3-phosphate => 1-Acyl-sn-glycerol 3-phosphate. sn-Glycerol 3-phosphate + Acyl-CoA <=> 1-Acyl-sn-glycerol 3-phosphate + CoA (R00851, EC 2.3.1.15). Catalysed by glycerol-3-phosphate O-acyltransferase 1/2: mino (107996330); glycerol-3-phosphate O-acyltransferase 3/4: Gpat4 (107996354).
2) 1-Acyl-sn-glycerol 3-phosphate => Phosphatidate. Phosphatidate + CoA <=> 1-Acyl-sn-glycerol 3-phosphate + Acyl-CoA (R02241, EC 2.3.1.51). Catalysed by lysophosphatidate acyltransferase: 107995698, 107995699, 107995700, Agpat1 (107997028); lysocardiolipin and lysophospholipid acyltransferase: 107994849; lysophospholipid acyltransferase 1/2: oys (107993491); lysophosphatidic acid acyltransferase / lysophosphatidylinositol acyltransferase: 108001389.
3) Phosphatidate => 1,2-Diacyl-sn-glycerol. Phosphatidate + H2O <=> 1,2-Diacyl-sn-glycerol + Orthophosphate (R02239, EC 3.1.3.4). Catalysed by phospholipid phosphatase: wun (108002410), 108002200, 114578091; phosphatidate phosphatase LPIN: Lpin (108002993); diacylglycerol diphosphate phosphatase / phosphatidate phosphatase: 107996316.
4) 1,2-Diacyl-sn-glycerol => Triacylglycerol. Triacylglycerol + CoA <=> 1,2-Diacyl-sn-glycerol + Acyl-CoA (R02251, EC 2.3.1.20). Catalysed by diacylglycerol O-acyltransferase 1: mdy (107996211).

Acylglycerol degradation (module M00098, complete in this genome):
1) Triacylglycerol => 1,2-Diacyl-sn-glycerol. Triacylglycerol + H2O <=> 1,2-Diacyl-sn-glycerol + Fatty acid (R02250, EC 3.1.1.3). Catalysed by pancreatic triacylglycerol lipase: 107993516, 107996466, 107995239, 107995458; pancreatic lipase-related protein 2: 108000260; patatin-like phospholipase domain-containing protein 2: bmm (107993792).
2) 1,2-Diacyl-sn-glycerol => 1-Acylglycerol. 1,2-Diacyl-sn-glycerol + H2O <=> 1-Acylglycerol + Fatty acid (R02687, EC 3.1.1.3). Catalysed by pancreatic triacylglycerol lipase: 107993516, 107996466, 107995239, 107995458; pancreatic lipase-related protein 2: 108000260; patatin-like phospholipase domain-containing protein 2: bmm.
3) 1-Acylglycerol => Glycerol. 1-Acylglycerol + H2O <=> Glycerol + Fatty acid (R01351, EC 3.1.1.23). Catalysed by abhydrolase domain-containing protein 16A: 107999320.

Further reactions:
- Glycerol => sn-Glycerol 3-phosphate. ATP + Glycerol <=> ADP + sn-Glycerol 3-phosphate (R00847, EC 2.7.1.30). Catalysed by glycerol kinase: 108003660, 108004457, 107997197, Gk1 (107998160).
- 1-Acylglycerol => 1-Acyl-sn-glycerol 3-phosphate. ATP + 1-Acylglycerol <=> ADP + 1-Acyl-sn-glycerol 3-phosphate (R02757, EC 2.7.1.94). Catalysed by acylglycerol kinase: Mulk (108003642).
- 1-Acylglycerol => 1,2-Diacyl-sn-glycerol. Acyl-CoA + 1-Acylglycerol <=> CoA + 1,2-Diacyl-sn-glycerol (R03755, EC 2.3.1.22). Catalysed by 2-acylglycerol O-acyltransferase 1: 108000077.
- 1,2-Diacyl-sn-glycerol => Phosphatidate. ATP + 1,2-Diacyl-sn-glycerol <=> ADP + Phosphatidate (R02240, EC 2.7.1.107). Catalysed by diacylglycerol kinase (ATP): rdgA (107993487), Dgk (107994021), Dgkepsilon (108003373), 107995651, 108002196.
- 1-Acylglycerol => 1,2-Diacyl-sn-glycerol. 2,3-Dehydroacyl-CoA + 1-Acylglycerol <=> CoA + 1,2-Diacyl-sn-glycerol (R03756, EC 2.3.1.22). Catalysed by 2-acylglycerol O-acyltransferase 1: 108000077.
- Glycerone => Glycerone phosphate. ATP + Glycerone <=> ADP + Glycerone phosphate (R01011, EC 2.7.1.29). Catalysed by triose/dihydroxyacetone kinase / FAD-AMP lyase (cyclizing): 107997413.
- Glycerol <=> D-Glyceraldehyde. Glycerol + NAD+ <=> D-Glyceraldehyde + NADH + H+ (R01036, EC 1.1.1.21). Catalysed by aldehyde reductase: 107996254, 107996296, 107996297.
- D-Glyceraldehyde <=> D-Glycerate. D-Glyceraldehyde + NAD+ + H2O <=> D-Glycerate + NADH + H+ (R01752, EC 1.2.1.3). Catalysed by aldehyde dehydrogenase (NAD+): Aldh (107998471), 108000434; aldehyde dehydrogenase family 7 member A1: Aldh7A1 (107999134).
- D-Glycerate => 2-Phospho-D-glycerate. D-Glycerate + ATP <=> 2-Phospho-D-glycerate + ADP (R08572, EC 2.7.1.165). Catalysed by glycerate 2-kinase: 107994029, 107999281.
- Glycerol <=> D-Glyceraldehyde. Glycerol + NADP+ <=> D-Glyceraldehyde + NADPH + H+ (R01041, EC 1.1.1.2, 1.1.1.21). Catalysed by alcohol dehydrogenase (NADP+): 108001737, 107999806; aldehyde reductase: 107996254, 107996296, 107996297.

Modules complete in this genome:
- Acylglycerol degradation (M00098)
- Triacylglycerol biosynthesis (M00089)
